Organism: Lupinus albus
Source: MapMan bin assignment (PLAZA 5.0)

Genes assigned to this bin (3):
- Lalb_Chr02g0144331
- Lalb_Chr06g0164491
- Lalb_Chr21g0307611

MapMan bin: Solute transport > carrier-mediated transport > DMT superfamily > NST-TPT group > nucleotide sugar transporter (UTR6)
Identifier: 24.2.1.1.6
Parent bin: Solute transport > carrier-mediated transport > DMT superfamily > NST-TPT group
